Pathway: Ubiquinone and other terpenoid-quinone biosynthesis - Cyanobacterium sp. HL-69
KEGG pathway cyl00130
Organism: Cyanobacterium sp. HL-69 (Prokaryotes > Bacteria > Cyanobacteriota > Cyanobacterium)
The steps and any description are KEGG's general ones. This genome's genes are matched to them by orthology.
Class: Metabolism > Metabolism of cofactors and vitamins

Ubiquinone (UQ), also called coenzyme Q, and plastoquinone (PQ) are electron carriers in oxidative phosphorylation and photosynthesis, respectively. The quinoid nucleus of ubiquinone is derived from the shikimate pathway; 4-hydroxybenzoate is directly formed from chorismate in bacteria, while it can be formed from either chorismate or tyrosine in yeast. The following biosynthesis of terpenoid moiety involves reactions of prenylation, decarboxylation, and three hydroxylations alternating with three methylations. The order of these reactions are somewhat different between bacteria and yeast. Phylloquinone (vitamin K1), menaquinone (vitamin K2), and tocopherol (vitamin E) are fat-soluble vitamins. Phylloquinone is a compound present in all photosynthetic plants serving as a cofactor for photosystem I-mediated electron transport. Menaquinone is an obligatory component of the electron-transfer pathway in bacteria.

Phylloquinone biosynthesis, chorismate (+ phytyl-PP) => phylloquinol (module M00932, partly present)
Step 1: Chorismate <=> Isochorismate (R01717, EC 5.4.4.2). Catalysed by menaquinone-specific isochorismate synthase: menF (AA637_12765).
Step 2: Isochorismate => 2-Succinyl-5-enolpyruvyl-6-hydroxy-3-cyclohexene-1-carboxylate. Isochorismate + 2-Oxoglutarate <=> 2-Succinyl-5-enolpyruvyl-6-hydroxy-3-cyclohexene-1-carboxylate + CO2 (R08165, EC 2.2.1.9). Catalysed by 2-succinyl-5-enolpyruvyl-6-hydroxy-3-cyclohexene-1-carboxylate synthase: menD (AA637_09220).
Step 3: 2-Succinyl-5-enolpyruvyl-6-hydroxy-3-cyclohexene-1-carboxylate => (1R,6R)-6-Hydroxy-2-succinylcyclohexa-2,4-diene-1-carboxylate. Reaction R08166. No gene is listed for this step.
Step 4: (1R,6R)-6-Hydroxy-2-succinylcyclohexa-2,4-diene-1-carboxylate => 2-Succinylbenzoate. 2-Succinylbenzoate + H2O <=> (1R,6R)-6-Hydroxy-2-succinylcyclohexa-2,4-diene-1-carboxylate (R04031, EC 4.2.1.113). Catalysed by o-succinylbenzoate synthase: menC (AA637_01890).
Step 5: 2-Succinylbenzoate => 2-Succinylbenzoyl-CoA. ATP + 2-Succinylbenzoate + CoA <=> AMP + Diphosphate + 2-Succinylbenzoyl-CoA (R04030, EC 6.2.1.26). Catalysed by o-succinylbenzoate---CoA ligase: menE (AA637_07590).
Step 6: 2-Succinylbenzoyl-CoA <=> 1,4-Dihydroxy-2-naphthoyl-CoA. 2-Succinylbenzoyl-CoA <=> 1,4-Dihydroxy-2-naphthoyl-CoA + H2O (R07263, EC 4.1.3.36). Catalysed by naphthoate synthase: menB (AA637_09615).
Step 7: 1,4-Dihydroxy-2-naphthoyl-CoA => 1,4-Dihydroxy-2-naphthoate. 1,4-Dihydroxy-2-naphthoyl-CoA + H2O <=> 1,4-Dihydroxy-2-naphthoate + CoA (R07262, EC 3.1.2.28). Catalysed by 1,4-dihydroxy-2-naphthoyl-CoA hydrolase: AA637_01035.
Step 8: 1,4-Dihydroxy-2-naphthoate => 2-Carboxy-1,4-naphthoquinone. Reaction R12254. No gene is listed for this step.
Step 9: 2-Carboxy-1,4-naphthoquinone + Phytyl diphosphate => 2-Phytyl-1,4-naphthoquinone. Phytyl diphosphate + 2-Carboxy-1,4-naphthoquinone <=> 2-Phytyl-1,4-naphthoquinone + Diphosphate + CO2 (R12255, EC 2.5.1.130). Catalysed by 2-carboxy-1,4-naphthoquinone phytyltransferase: menA (AA637_12770).
Step 10: 2-Phytyl-1,4-naphthoquinone => Demethylphylloquinol. 2-Phytyl-1,4-naphthoquinone + NADPH + H+ <=> Demethylphylloquinol + NADP+ (R11061, EC 1.6.5.12). Catalysed by demethylphylloquinone reductase: ndh-2 (AA637_13705).
Step 11: Demethylphylloquinol => Phylloquinol. Demethylphylloquinol + S-Adenosyl-L-methionine <=> Phylloquinol + S-Adenosyl-L-homocysteine (R04994, EC 2.1.1.329). Catalysed by demethylphylloquinol methyltransferase: menG (AA637_02565).

Further reactions
- 2-Methyl-6-phytylquinol => 2,3-Dimethyl-5-phytylquinol. 2-Methyl-6-phytylquinol + S-Adenosyl-L-methionine <=> 2,3-Dimethyl-5-phytylquinol + S-Adenosyl-L-homocysteine (R07501, EC 2.1.1.295). Catalysed by MPBQ/MSBQ methyltransferase: AA637_00340.
- 6-Geranylgeranyl-2-methylbenzene-1,4-diol => 6-Geranylgeranyl-2,3-dimethylbenzene-1,4-diol. S-Adenosyl-L-methionine + 6-Geranylgeranyl-2-methylbenzene-1,4-diol <=> S-Adenosyl-L-homocysteine + 6-Geranylgeranyl-2,3-dimethylbenzene-1,4-diol (R10710, EC 2.1.1.295). Catalysed by MPBQ/MSBQ methyltransferase: AA637_00340.
- 4-Hydroxybenzoate + all-trans-Polyprenyl diphosphate => 4-Hydroxy-3-polyprenylbenzoate. all-trans-Polyprenyl diphosphate + 4-Hydroxybenzoate <=> 4-Hydroxy-3-polyprenylbenzoate + Diphosphate (R05000, EC 2.5.1.39). Catalysed by 4-hydroxybenzoate polyprenyltransferase: AA637_03685.
- Chorismate <=> 4-Hydroxybenzoate. 4-Hydroxybenzoate + Pyruvate <=> Chorismate (R01302, EC 4.1.3.40). Catalysed by chorismate lyase: ycf21 (AA637_12510).
- 2-Methyl-6-solanyl-1,4-benzoquinol => Plastoquinol-9. S-Adenosyl-L-methionine + 2-Methyl-6-solanyl-1,4-benzoquinol <=> S-Adenosyl-L-homocysteine + Plastoquinol-9 (R10709, EC 2.1.1.295). Catalysed by MPBQ/MSBQ methyltransferase: AA637_00340.

Compounds on the reference map, across all species
L-Tyrosine; 4-Hydroxybenzoate; p-Coumaroyl-CoA; Chorismate; Geranyl diphosphate; Geranylgeranyl diphosphate; Ubiquinol; trans-Cinnamate; Homogentisate; 4-Coumarate; Menaquinone; Isochorismate; 3-(4-Hydroxyphenyl)pyruvate; Phylloquinone; alpha-Tocopherol; gamma-Tocopherol; 2-Succinylbenzoate; 4-Hydroxybenzoyl-CoA; 2-Succinylbenzoyl-CoA; Phylloquinol; 1,4-Dihydroxy-2-naphthoate; (R)-3-(4-Hydroxyphenyl)lactate; 4-(beta-D-Glucosyloxy)benzoate; all-trans-Nonaprenyl diphosphate; Phytyl diphosphate; 2-Polyprenylphenol; (1R,6R)-6-Hydroxy-2-succinylcyclohexa-2,4-diene-1-carboxylate; Menaquinol; all-trans-Polyprenyl diphosphate; 4-Hydroxy-3-polyprenylbenzoate; Vitamin K1 epoxide; Spirodilactone; Geranylhydroquinone; 2-Phytyl-1,4-naphthoquinone; delta-Tocopherol; beta-Tocopherol; alpha-Tocotrienol; beta-Tocotrienol; gamma-Tocotrienol; delta-Tocotrienol; 1,4-Dihydroxy-2-naphthoyl-CoA; 2-Methyl-6-phytylquinol; 2,3-Dimethyl-5-phytylquinol; 2-Succinyl-5-enolpyruvyl-6-hydroxy-3-cyclohexene-1-carboxylate; Plastoquinol-9; Futalosine; Dehypoxanthine futalosine; Cyclic dehypoxanthine futalosine; 1,4-Dihydroxy-6-naphthoate; Shikonin; 2-Polyprenyl-6-hydroxyphenol; 2-Polyprenyl-6-methoxyphenol; 3,4-Dihydroxy-5-polyprenylbenzoate; 3-Methoxy-4-hydroxy-5-polyprenylbenzoate; 2-Methyl-6-solanyl-1,4-benzoquinol; Geranyl-hydroxybenzoate; 3''-Hydroxy-geranylhydroquinone; Deoxyshikonin; Dihydroechinofuran; Dihydroshikonofuran; Demethylmenaquinol; 2-Methoxy-6-all-trans-polyprenyl-1,4-benzoquinol; 5-Methoxy-2-methyl-3-(all-trans-polyprenyl)benzene-1,4-diol; 2,3-Epoxymenaquinone; 6-Geranylgeranyl-2-methylbenzene-1,4-diol; 6-Geranylgeranyl-2,3-dimethylbenzene-1,4-diol; 3-[(1-Carboxyvinyl)oxy]benzoate; 6-Amino-6-deoxyfutalosine; Demethylphylloquinol; 3-Demethylubiquinol; 2-Carboxy-1,4-naphthoquinone

Related pathways
- Oxidative phosphorylation; Phenylalanine, tyrosine and tryptophan biosynthesis; Terpenoid backbone biosynthesis
